Organism: Halococcus thailandensis JCM 13552. Proteins placed by automatic annotation (unreviewed entries).

Other members. Genes: C451_09205 (M0N9K6), C451_09210 (M0NAV4)

Pathway: poly-(R)-3-hydroxybutanoate biosynthesis (biopolymer metabolism) in Halococcus thailandensis JCM 13552.
